Fatty acid beta-oxidation in Actinomadura coerulea

Class: Lipid metabolism. Proteins placed by automatic annotation (unreviewed entries).

Member: 3-hydroxyacyl-CoA dehydrogenase (EC 1.1.1.35). Genes: BKA00_003190 (A0A7X0FYX7)
  a (3S)-3-hydroxyacyl-CoA + NAD(+) = a 3-oxoacyl-CoA + NADH + H(+) [RHEA:22432]
Other members. Genes: BKA00_002266 (A0A7X0FX49)
